Regulon: LOC104088698 targets (part 2 of 4)
Species: Nicotiana tomentosiformis
Database: PlantRegMap

Genes with the motif in their promoter, continued:
LOC104089874, LOC104108615, LOC104099964, LOC104087008, rps12, LOC104111174, LOC104101585, LOC104094495, LOC104112687, LOC104107504, LOC104099537, LOC104110194, LOC104111684, LOC104084564, LOC104106854, LOC104110685, LOC104099739, LOC104102816, LOC104112645, LOC104104138, LOC104110084, LOC104105889, LOC104105484, LOC104109222, LOC104112721,
LOC104097718, LOC104114661, LOC104114594, LOC104094281, LOC104110201, LOC104116356, LOC104098231, LOC104087317, LOC104091135, LOC104084510, LOC104120093, LOC104109660, LOC104098978, LOC104085179, LOC104110506, LOC104100176, LOC104111593, LOC104097809, LOC104107772, LOC104104563, LOC104109391, LOC104110527, LOC104116142, LOC104088084, LOC104103046,
LOC104094683, LOC104099725, LOC104108652, LOC104085290, LOC104092178, LOC104118474, LOC104110492, LOC104087853, LOC104098862, LOC104098173, LOC104094991, LOC104112168, LOC104105702, LOC104097053, LOC104118511, LOC104086831, LOC104100696, LOC104096118, LOC104101270, LOC104106954, LOC104091411, LOC104110934, LOC104109280, LOC104085718, LOC104112893,
LOC104109487, LOC104116500, LOC104112137, LOC104098886, LOC104118668, LOC104107557, LOC104099189, LOC104085584, LOC104096674, LOC104111605, LOC104088921, LOC104106358, LOC104095668, LOC104109940, LOC104102564, LOC104096131, LOC104095650, LOC104118819, LOC104117984, LOC104101032, LOC104089220, LOC104085443, LOC104102766, LOC104086881, LOC104115908,
LOC104100025, LOC104111681, LOC104116876, LOC104105835, LOC104092322, LOC104086161, LOC104104655, LOC104107694, LOC104094350, LOC104087476, LOC104102106, LOC104113215, LOC104113018, LOC104106548, LOC104097828, LOC104104573, LOC104100999, LOC104096441, LOC104098135, LOC104098302, LOC104115866, LOC104092617, LOC104106573, LOC104106925, LOC104108290,
LOC104112756, LOC104089545, LOC104099813, LOC104095895, LOC104106552, LOC104104243, LOC104098988, LOC104108556, LOC104111866, LOC104104374, LOC104097498, LOC104085586, LOC104091559, LOC104093830, LOC104085785, LOC104120083, LOC104112365, LOC104121455, LOC104112409, LOC104096990, LOC104099862, LOC104092965, LOC104101703, LOC104101548, LOC104095561,
LOC104108818, LOC104111885, LOC104115420, LOC104102681, LOC104120407, LOC104103904, LOC104113633, LOC104109584, LOC104087634, LOC104111657, LOC104116664, LOC104091346, LOC104085028, LOC104099703, LOC104088207, LOC104097673, LOC104117413, LOC104119013, LOC104113290, LOC104099462, LOC104117923, LOC104097187, LOC104106296, LOC104092933, LOC104101379,
LOC104094112, LOC104085300, LOC104121400, LOC104099800, LOC104085578, LOC104087959, LOC104116968, LOC104089966, LOC104101869, LOC104085809, LOC104112592, LOC104102981, LOC104100105, LOC104089575, LOC104101669, LOC104098538, LOC104105950, LOC104102574, LOC104120821, LOC104119781, LOC104086646, LOC104099712, LOC104100929, LOC104120020, LOC104088453,
LOC104106646, LOC104095041, LOC104087386, LOC104114931, LOC104097467, LOC104117982, LOC104095555, LOC104102715, LOC104088585, LOC104110164, LOC104113246, LOC104104282, LOC104093137, LOC104097971, LOC104096056, LOC104093501, TRNAW-CCA, LOC104109581, LOC104115884, LOC104119055, LOC104110346, LOC104086700, LOC104113073, LOC104108146, LOC104104303,
LOC104117030, LOC104120789, LOC104102291, LOC104098324, LOC104091932, LOC104105552, LOC104102855, LOC104119561, LOC104101369, LOC104119691, LOC104116859, LOC104109141, LOC104100754, LOC104101675, LOC104121668, LOC104088289, LOC104087642, LOC104100735, LOC104093822, LOC104116995, LOC104093185, LOC104106261, LOC104114528, LOC104107080, LOC104091458,
LOC104109101, LOC104120849, LOC104111179, LOC104088346, LOC104114617, LOC104096004, TRNAT-AGU, LOC104086014, LOC104121161, LOC104098699, LOC104096871, LOC104111315, LOC104111094, LOC104097598, LOC104111447, LOC104102083, LOC104108047, LOC104104666, LOC104112417, LOC104092917, LOC104118444, LOC104114246, LOC104103655, LOC104106316, LOC104116497,
LOC104095143, LOC104101288, LOC104106317, LOC104104889, LOC104085489, LOC104096995, LOC104098715, LOC104118708, LOC104097256, LOC104091578, LOC104105128, LOC104096552, LOC104098542, LOC104103174, LOC104102594, LOC104088641, LOC104100468, LOC104085493, LOC104104218, LOC104119826, LOC104105757, LOC104091412, LOC104096512, LOC104099028, LOC104089430,
LOC104110645, LOC104089233, LOC104098030, LOC104105396, LOC104107073, LOC104103400, LOC104089306, LOC104100685, LOC104101667, LOC104121588, LOC104111472, LOC104101686, LOC104114818, LOC104114228, LOC104095635, LOC104099297, LOC104095160, LOC104085104, LOC104090738, LOC104117905, LOC104105286, LOC104106150, LOC104119556, LOC104104074, LOC104115479,
LOC104094550, LOC104097122, LOC104090434, LOC104088066, LOC104091993, LOC104086304, LOC104098147, LOC104117506, LOC104120286, LOC104120866, LOC104097939, LOC104120763, LOC104099628, LOC104110459, LOC104112652, LOC104102716, trnS, LOC104107299, LOC104118629, LOC104099577, LOC104108417, LOC104110920, LOC104119473, LOC104088297, LOC104084565,
LOC104102238, LOC104096108, LOC104085653, LOC104096984, LOC104100587, LOC104114430, LOC104091066, LOC104100040, LOC104112846, LOC104096522, LOC104087397, LOC104089364, LOC104114654, LOC104093239, LOC104111073, LOC104115222, LOC104091163, LOC104108658, LOC104094172, LOC104086933, LOC104101839, LOC104104634, LOC104117453, LOC104109362, LOC104084916,
LOC104114235, LOC104095002, LOC104106374, LOC104116171, LOC104087011, LOC104106240, LOC104089649, LOC104114754, LOC104107331, LOC104105512, LOC104118124, LOC104120965, LOC104118670, LOC104102620, LOC104094921, LOC104098402, LOC104099518, LOC104120364, LOC104091309, trnH, LOC104111111, LOC104096832, LOC104088015, LOC104113591, LOC104089957,
LOC104098922, LOC104089145, LOC104102703, LOC104118275, LOC104097640, LOC104115967, LOC104105679, LOC104086240, LOC104101322, LOC104116123, LOC104101250, LOC104115809, LOC104109553, LOC104097439, LOC104119398, LOC104105972, LOC104112013, LOC104089718, LOC104110621, LOC104108555, LOC104091466, LOC104096570, LOC104093849, LOC104108216, LOC104120368,
LOC104106393, LOC104110724, LOC104091041, LOC104097546, LOC104104954, LOC104097350, LOC104105720, LOC104111839, LOC104102269, LOC104110847, LOC104103201, LOC104120927, LOC104098268, LOC104114133, LOC104107925, LOC104114155, LOC104118429, LOC104094538, LOC104104487, LOC104111856, LOC104113993, LOC104095222, LOC104110705, LOC104109849, LOC104092788,
LOC104103331, LOC104109050, LOC104101063, LOC104097776, TRNAP-CGG, LOC104105324, LOC104120993, LOC104116453, LOC104112940, LOC104121655, LOC104113669, LOC104090600, LOC104089112, LOC104090318, LOC104091849, LOC104116779, LOC104096692, LOC104097621, LOC104111079, LOC104107994, LOC104115708, LOC104104910, LOC104112361, LOC104104318, LOC104120612,
LOC104089046, LOC104092341, LOC104092712, LOC104108808, LOC104100950, LOC104101200, LOC104115541, LOC104114494, LOC104118223, LOC104117037, LOC104120229, LOC104103189, LOC104097262, LOC104105333, LOC104114690, LOC104117079, LOC104100780, LOC104092098, LOC104109690, LOC104106187, LOC104091644, LOC104101671, LOC104085166, LOC104115228, LOC104117914,
LOC104116792, LOC104092920, LOC104084847, LOC104117322, LOC104099718, LOC104099488, LOC104100142, LOC104114755, LOC104102216, LOC104101630, LOC104110609, LOC104115481, LOC104103214, LOC104096444, LOC104118185, LOC104086605, LOC104112906, LOC104109997, LOC104096455, LOC104101892, LOC104098548, LOC104084439, LOC104116189, LOC104117521, LOC104104143,
LOC104093028, LOC104119284, LOC104087203, LOC104092473, LOC104110424, LOC104084861, LOC104096094, LOC104116054, LOC104104687, LOC104100423, LOC104109208, LOC104117213, LOC104112759, LOC104101477, LOC104100628, LOC104095039, LOC104111947, LOC104108856, LOC104116988, LOC104102568, LOC104113984, LOC104092501, LOC104116512, LOC104105539, LOC104100624,
LOC104120603, LOC104086710, LOC104113129, LOC104098023, LOC104105898, LOC104118222, LOC104097585, LOC104110099, LOC104115591, LOC104101057, LOC104087502, LOC104121306, LOC104093316, LOC104107064, LOC104093049, LOC104119589, LOC104094647, LOC104104069, LOC104096014, LOC104101554, LOC104108469, LOC104088577, LOC104107818, LOC104117042, LOC104105299,
LOC104100280, LOC104111688, LOC104094224, LOC104096034, LOC104085057, LOC104113303, LOC104098528, LOC104109413, LOC104104297, LOC104116727, LOC104113771, LOC104105189, LOC104105158, LOC104101425, LOC104119752, LOC104118078, LOC104088136, LOC104104735, LOC104089429, LOC104113558, LOC104112003, LOC104093334, LOC104100936, LOC104117800, LOC104089888,
LOC104115404, LOC104116143, LOC104113654, LOC104120974, LOC104087871, LOC104120857, LOC104112891, LOC104112730, LOC104093167, LOC104118451, LOC104120236, LOC104106532, LOC104116977, LOC104103786, LOC104105262, LOC104106145, LOC104115483, LOC104119155, LOC104090877, LOC104085924, LOC104096822, LOC104111733, LOC104093192, LOC104110446, LOC104090759,
LOC104112311, LOC104093433, LOC104092268, LOC104111966, LOC104086439, LOC104112445, LOC104116072, LOC104117592, LOC104090555, LOC104111834, LOC104119428, LOC104112977, LOC104095634, LOC104107599, LOC104086992, LOC104119873, LOC104108961, LOC104114688, LOC104115785, LOC104089314, LOC104117691, LOC104113953, LOC104098215, LOC104121517, LOC104101334,
LOC104111931, LOC104114179, LOC104121231, LOC104085566, LOC104116188, LOC104107278, LOC104118209, LOC104107446, LOC104104722, LOC104117919, LOC104099416, LOC104087017, LOC104105732, LOC104107017, LOC104086355, LOC104088147, LOC104103627, LOC104112959, LOC104100302, LOC104118280, LOC104091281, LOC104100161, LOC104086978, LOC104114579, LOC104114431,
LOC104101524, LOC104115960, LOC104095548, LOC104109862, LOC104095370, LOC104121569, LOC104099325, LOC104089904, LOC104114320, LOC104119646, LOC104118875, LOC104114217, LOC104101479, LOC104088871, LOC104090420, LOC104085269, LOC104090667, LOC104117730, LOC104089119, LOC104107030, LOC104119223, LOC104092552, LOC104120261, LOC104117812, LOC104086182,
LOC104092169, LOC104102619, LOC104104130, LOC104104757, LOC104100971, LOC104086155, LOC104120469, LOC104100204, LOC104098218, LOC104105397, LOC104111679, LOC104100742, LOC104111188, LOC104107552, LOC104094885, LOC104088814, LOC104108669, LOC104089901, LOC104099750, LOC104093095, LOC104102520, LOC104087164, LOC104114740, LOC104119787, LOC104093675,
LOC104112947, LOC104088223, LOC104098352, LOC104110509, LOC104121060, LOC104112618, LOC104101323, LOC104109539, LOC104114566, LOC104090507, LOC104114634, LOC104121086, LOC104088586, LOC104090677, LOC104099892, LOC104120026, LOC104093350, LOC104111950, LOC104088339, LOC104092148, LOC104111660, LOC104110263, LOC104105937, LOC104089504, LOC104104426,
LOC104121432, LOC104089926, LOC104086126, LOC104090685, LOC104089499, LOC104115676, LOC104116109, LOC104090679, LOC104105574, TRNAF-GAA, LOC104087897, LOC104087573, LOC104093800, LOC104105519, LOC104109340, LOC104099850, LOC104118854, LOC104113587, LOC104086281, LOC104096089, LOC104091384, LOC104090537, LOC104106709, LOC104089738, LOC104102533,
LOC104114173, LOC104089348, LOC104108060, LOC104099486, LOC104118226, LOC104121576, LOC104090992, LOC104118619, LOC104116499, LOC104092987, LOC104101513, LOC104090643, LOC104089985, LOC104105836, LOC104093678, LOC104107498, LOC104100290, LOC104097881, LOC104091667, LOC104113803, LOC104109436, LOC104114633, LOC104099478, LOC104118314, LOC104095262,
LOC104109863, LOC104108006, LOC104090056, LOC104113316, LOC104086425, LOC104096689, LOC104103057, LOC104118320, LOC104092113, LOC104093340, LOC104099900, LOC104115218, LOC104085211, LOC104115513, LOC104096095, LOC104103569, LOC104090141, LOC104092508, LOC104088417, LOC104112674, LOC104117198, LOC104101225, LOC104085678, LOC104093377, LOC104093862,
LOC104119120, LOC104110245, LOC104114328, LOC104103842, LOC104106306, LOC104113583, LOC104098675, LOC104111218, LOC104116509, LOC104091525, LOC104094233, LOC104118140, LOC104087076, LOC104089260, LOC104100348, LOC104120233, LOC104097973, LOC104104208, LOC104107611, LOC104117852, LOC104086434, LOC104108324, LOC104115671, LOC104091707, LOC104096910,
LOC104088331, LOC104121201, LOC104099644, LOC104108976, LOC104096073, LOC104087803, LOC104101911, LOC104113840, LOC104116811, LOC104111552, LOC104093310, TRNAE-CUC, LOC104087227, LOC104110303, LOC104106825, LOC104098342, LOC104119766, LOC104086485, LOC104110158, LOC104104894, LOC104110543, LOC104109335, LOC104102247, LOC104118881, LOC104093253,
LOC104092006, LOC104108675, LOC104117497, LOC104114438, LOC104101741, LOC104097490, LOC104099955, LOC104110696, LOC104112108, LOC104093105, LOC104116934, LOC104115298, TRNAR-CCU, LOC104096459, LOC104116705, LOC104112943, LOC104115172, LOC104085136, LOC104121676, LOC104091044, LOC104119947, LOC104108508, trnI, LOC104103083, LOC104120814,
LOC104116312, LOC104110043, LOC104099045, LOC104099621, LOC104106094, LOC104116313, LOC104085386, LOC104113886, LOC104087093, LOC104103998, LOC104099587, LOC104108342, LOC104094542, LOC104110922, LOC104117492, LOC104111938, LOC104119415, LOC104120351, LOC104110507, LOC104110757, LOC104097563, LOC104114695, LOC104096506, LOC104086329, LOC104085705,
LOC104106518, LOC104088856, LOC104120774, LOC104101588, LOC104089895, LOC104112364, LOC104107974, LOC104099127, LOC104115054, LOC104102003, LOC104117086, LOC104094089, LOC104120912, LOC104120915, LOC104106944, LOC104114006, LOC104101898, LOC104103761, LOC104119475, LOC104085773, LOC104098184, LOC104093420, LOC104111109, LOC104088360, LOC104097096,
LOC104087751, LOC104115561, LOC104100701, LOC104092366, LOC104086310, LOC104118225, LOC104089011, LOC104108089, LOC104108791, LOC104119982, LOC104118514, LOC104118116, LOC104086361, LOC104103000, LOC104105058, LOC104087372, LOC104095031, LOC104084489, LOC104118861, LOC104115316, LOC104112345, LOC104106324, LOC104110270, LOC104103248, LOC104103455,
LOC104120637, LOC104092516, LOC104090914, LOC104095243, LOC104108606, LOC104113684, LOC104118698, LOC104095968, LOC104094720, LOC104114386, LOC104095458, LOC104093195, LOC104113713, LOC104094401, LOC104107713, LOC104085807, LOC104107242, LOC104089139, LOC104098433, LOC104096824, LOC104112885, LOC104116766, LOC104091046, LOC104110068, LOC104097537,
LOC104097301, LOC104086842, LOC104085683, LOC104091739, LOC104087336, LOC104094170, LOC104086325, LOC104089416, LOC104104974, LOC104120435, LOC104104393, LOC104108635, LOC104088338, LOC104100138, LOC104101368, rps19, LOC104096384, LOC104107121, LOC104102465, LOC104095956, LOC104114045, LOC104120079, LOC104096978, LOC104092053, LOC104114935,
LOC104112171, LOC104099540, LOC104115309, LOC104107120, LOC104092417, LOC104112357, LOC104111352, LOC104109298, LOC104101113, LOC104096959, LOC104115173, LOC104100098, LOC104115189, LOC104109686, LOC104091586, LOC104085124, LOC104088293, LOC104109909, LOC104114046, LOC104121454, LOC104117639, LOC104108608, LOC104117299, LOC104100277, LOC104107232,
LOC104115775, LOC104094287, LOC104085506, LOC104095345, LOC104115810, LOC104119242, LOC104092418, LOC104094403, LOC104104796, LOC104100229, LOC104096847, LOC104093265, LOC104106676, LOC104087084, LOC104102487, LOC104104453, TRNAK-UUU, LOC104104268, LOC104116690, LOC104107905, LOC104104869, LOC104095290, LOC104098799, LOC104112879, LOC104120584,
LOC104092029, LOC104086608, LOC104116825, LOC104096161, LOC104104594, LOC104089317, LOC104097304, TRNAQ-CUG, LOC104109305, LOC104085134, LOC104109133, LOC104121215, LOC104108984, LOC104118054, LOC104100463, TRNAT-UGU, LOC104119925, LOC104114677, LOC104086983, LOC104120744, LOC104109204, LOC104096267, LOC104105366, LOC104093343, LOC104113740,
LOC104103489, LOC104115679, LOC104092868, LOC104120750, LOC104098320, LOC104096483, LOC104117001, LOC104092575, LOC104107201, LOC104092742, LOC104107387, LOC104103358, LOC104114820, LOC104101156, LOC104088956, LOC104111020, LOC104107834, LOC104105647, LOC104111814, LOC104121167, LOC104086362, LOC104097069, LOC104116963, LOC104085137, LOC104098266,
LOC104102456, LOC104112463, LOC104105086, LOC104097612, LOC104103096, LOC104097105, LOC104101762, LOC104114415, LOC104104276, LOC104118234, LOC104099406, LOC104108100, LOC104099212, LOC104109639, LOC104101769, LOC104102597, LOC104087920, LOC104106015, LOC104084880, LOC104114844, LOC104112634, LOC104102026, LOC104113367, LOC104094407, LOC104120011,
LOC104091848, LOC104105848, LOC104086535, LOC104112225, LOC104119194, LOC104110165, LOC104093883, LOC104120475, LOC104105897, LOC104117319, LOC104101563, LOC104098163, LOC104101236, LOC104120493, LOC104114792, LOC104090119, LOC104091599, LOC104104269, LOC104098692, LOC104114698, LOC104107561, LOC104088886, LOC104112397, LOC104101832, LOC104093463,
LOC104119977, LOC104111827, LOC104097471, LOC104092323, LOC104089019, LOC104093159, LOC104100406, LOC104089684, LOC104106010, LOC104106633, LOC104101577, psbH, LOC104097536, LOC104106725, LOC104115524, LOC104088797, LOC104103413, LOC104093838, LOC104086613, LOC104115182, LOC104106797, LOC104102436, LOC104106440, LOC104094239, LOC104119319,
LOC104114810, LOC104107889, LOC104092317, LOC104114613, LOC104096450, LOC104095454, LOC104119304, LOC104097906, LOC104115926, LOC104089036, LOC104084884, LOC104120511, LOC104107205, LOC104118498, LOC104101199, LOC104098522, LOC104098336, LOC104106484, LOC104100066, LOC104101373, LOC104098328, LOC104085062, LOC104112892, LOC104098480, LOC104119201,
LOC104089400, LOC104091818, LOC104097938, LOC104116588, LOC104106133, LOC104118781, LOC104092671, LOC104116287, LOC104114371, LOC104098141, LOC104091807, LOC104093617, LOC104091236, LOC104114071, LOC104097111, LOC104085704, LOC104107986, LOC104085710, LOC104094941, LOC104106182, LOC104095574, LOC104090457, LOC104110474, LOC104095027, LOC104102210,
LOC104085315, LOC104099639, LOC104094332, LOC104115793, LOC104096988, LOC104120853, LOC104113104, LOC104116575, LOC104115425, LOC104120331, LOC104117813, LOC104089800, LOC104106074, LOC104115142, LOC104101995, LOC104086273, LOC104093834, LOC104094852, LOC104104546, LOC104098566, LOC104090450, LOC104087669, LOC104087678, LOC104088996, LOC104113214,
LOC104120847, LOC104098719, LOC104118903, LOC104110674, LOC104115169, LOC104096360, LOC104120466, LOC104085340, LOC104114606, LOC104104427, LOC104117044, LOC104112486, LOC104087591, LOC104092550, LOC104120506, LOC104099552, LOC104100508, LOC104098575, LOC104121177, LOC104092137, LOC104118942, LOC104103923, LOC104114139, LOC104084533, LOC104106800,
LOC104121219, LOC104100071, LOC104116633, LOC104103007, LOC104097616, LOC104087354, LOC104102047, LOC104107615, LOC104084966, LOC104091338, LOC104093035, LOC104086276, LOC104084898, LOC104097359, LOC104102837, LOC104097980, LOC104120734, LOC104104694, LOC104095563, LOC104086187, LOC104093093, LOC104089345, LOC104090352, LOC104103328, LOC104089694,
LOC104084684, LOC104112615, LOC104088564, LOC104094983, LOC104091128, LOC104119631, LOC104087995, LOC104107598, LOC104114775, LOC104084454, LOC104088875, LOC104117170, LOC104118610, LOC104117638, LOC104089336, LOC104110113, LOC104094003, LOC104086328, LOC104104778, LOC104111139, LOC104107417, LOC104102062, LOC104120357, LOC104115227, LOC104095394,
LOC104116004, LOC104094783, LOC104092480, LOC104110279, LOC104090909, LOC104111096, LOC104120561, LOC104113857, LOC104118026, LOC104114257, LOC104102864, LOC104109516, LOC104109502, LOC104115364, LOC104119396, LOC104115872, LOC104091519, LOC104111691, LOC104117143, LOC104085948, LOC104085967, LOC104110704, LOC104107307, LOC104111113, LOC104118686,
LOC104119779, LOC104086087, LOC104094645, LOC104109509, LOC104113263, LOC104114119, LOC104094491, LOC104113764, LOC104090813, LOC104109056, LOC104106322, LOC104087790, LOC104093870, LOC104096931, LOC104118647, LOC104098623, LOC104117886, LOC104117802, LOC104090338, LOC104118204, LOC104113606, LOC104091383, LOC104092636, LOC104101539, LOC104106715,
LOC104107919, LOC104118661, LOC104094663, LOC104119170, LOC104092988, LOC104118887, LOC104085495, LOC104104184, LOC104089568, LOC104098878, LOC104093178, LOC104092497, LOC104106783, LOC104092863, LOC104089667, LOC104088905, LOC104109092, LOC104091391, LOC104101610, LOC104091193, LOC104095032, LOC104120778, LOC104103678, LOC104110633, LOC104109777,
LOC104109126, LOC104105407, LOC104119932, LOC104101908, LOC104096485, LOC104094189, LOC104109751, LOC104117809, LOC104101268, LOC104108370, LOC104119644, LOC104097455, LOC104087764, LOC104102361, LOC104098888, LOC104109641, LOC104098105, LOC104106336, LOC104117445, LOC104098553, LOC104093268, LOC104097400, LOC104090812, LOC104117234, LOC104086886,
LOC104105127, LOC104105833, LOC104086671, LOC104086144, LOC104109840, LOC104110730, LOC104114959, LOC104100912, LOC104092122, LOC104101828, LOC104088897, LOC104105930, LOC104114343, LOC104102557, LOC104111878, LOC104106190, LOC104096669, LOC104094693, LOC104115343, LOC104108395, LOC104119035, LOC104091584, LOC104094294, LOC104086436, LOC104117222,
LOC104101742, LOC104113527, LOC104120489, LOC104107316, LOC104102585, LOC104095091, LOC104105139, LOC104117579, LOC104084774, LOC104091906, LOC104116496, LOC104117236, LOC104101378, LOC104092002, LOC104090865, LOC104121446, LOC104102925, LOC104103162, LOC104091280, LOC104098554, LOC104084805, LOC104118747, LOC104095313, LOC104116409, LOC104095166,
LOC104108718, LOC104089702, LOC104111858, LOC104095662, LOC104089715, LOC104100460, LOC104087936, LOC104112530, LOC104105274, LOC104119653, LOC104093806, LOC104107087, LOC104106980, LOC104108231, LOC104116085, LOC104115549, LOC104096040, LOC104108005, LOC104099354, LOC104087552, LOC104101651, LOC104097778, LOC104121241, LOC104099845, LOC104100502,
LOC104100650, LOC104091857, LOC104094618, LOC104090139, LOC104113494, LOC104119411, LOC104121678, LOC104085421, LOC104085101, LOC104093045, LOC104105824, LOC104100118, LOC104096055, LOC104097582, LOC104096523, LOC104098713, LOC104100598, LOC104113753, LOC104116667, LOC104084750, LOC104110996, LOC104101722, LOC104112118, LOC104100661, LOC104092424,
LOC104101148, LOC104099710, LOC104118549, LOC104119004, LOC104108886, LOC104112127, LOC104106115, LOC104109397, LOC104118104, LOC104119050, LOC104086855, LOC104105996, LOC104086582, LOC104111490, LOC104120725, LOC104101091, LOC104109928, LOC104096176, LOC104119353, LOC104111189, LOC104091133, LOC104088482, LOC104085897, LOC104121156, LOC104108938,
LOC104102531, LOC104091369, LOC104109130, LOC104101111, LOC104116947, LOC104099483, LOC104119318, LOC104098811, LOC104087722, LOC104103963, LOC104100582, LOC104108127, LOC104111054, LOC104089911, LOC104093604, LOC104111904, LOC104103169, LOC104085721, LOC104115633, LOC104116394, LOC104109049, LOC104114609, LOC104089841, LOC104097566, LOC104105454,
LOC104112617, LOC104113446, LOC104093155, LOC104106680, LOC104097600, LOC104090454, LOC104101838, LOC104093042, LOC104118980, LOC104096207, LOC104105920, LOC104097232, LOC104085204, LOC104094615, LOC104104024, LOC104091029, LOC104085570, LOC104086539, LOC104096964, LOC104108630, LOC104113166, LOC104089401, LOC104084879, LOC104116249, LOC104107404,
LOC104113493, LOC104105698, LOC104119143, LOC104117049, LOC104119943, LOC104108187, LOC104098758, LOC104100070, LOC104121390, LOC104120572, LOC104099395, LOC104104616, LOC104103518, LOC104093259, LOC104107377, LOC104095631, LOC104108270, LOC104111874, LOC104120685, LOC104116457, LOC104105400, LOC104098909, LOC104090670, LOC104111831, LOC104092080,
LOC104094311, LOC104119693, LOC104103146, LOC104090516, LOC104106740, LOC104112017, LOC104101157, LOC104109162, LOC104113390, LOC104113273, LOC104110779, TRNAN-GUU, LOC104108777, LOC104109729, LOC104102491, LOC104090937, LOC104113548, LOC104117861, LOC104105183, LOC104096023, LOC104115453, LOC104103948, LOC104111044, LOC104085407, LOC104086179,
LOC104088183, LOC104097764, LOC104109033, LOC104093012, LOC104099916, LOC104097550, LOC104096374, LOC104097914, LOC104119286, LOC104117054, LOC104090433, LOC104101220, LOC104112053, LOC104120868, LOC104104471, LOC104107042, LOC104108526, LOC104093281, LOC104091375, LOC104091010, LOC104094661, LOC104092629, LOC104121482, LOC104088655, LOC104121373,
LOC104113077, LOC104108626, LOC104110915, LOC104089032, LOC104095804, LOC104085339, LOC104111566, LOC104092055, LOC104101978, LOC104098441, LOC104090703, LOC104085321, LOC104117655, LOC104101937, LOC104098786, LOC104103477, LOC104112474, LOC104100043, LOC104103125, LOC104098337, LOC104097038, LOC104107128, LOC104087895, LOC104088467, LOC104096308
